Organism: Pseudomonas saudiphocaensis. Proteins placed by automatic annotation (unreviewed entries).

Sub-pathway: pyridoxine 5'-phosphate from D-erythrose 4-phosphate
Step 2 of 5: 4-phosphoerythronate dehydrogenase (EC 1.1.1.290). Genes: pdxB (BN1079_01216, A0A078LVR6)
  4-phospho-D-erythronate + NAD(+) = (R)-3-hydroxy-2-oxo-4-phosphooxybutanoate + NADH + H(+) [RHEA:18829]
Step 3 of 5: phosphoserine transaminase (EC 2.6.1.52). Genes: serC (BN1079_01240, A0A078LRP9)
  4-(phosphooxy)-L-threonine + 2-oxoglutarate = (R)-3-hydroxy-2-oxo-4-phosphooxybutanoate + L-glutamate [RHEA:16573]
  O-phospho-L-serine + 2-oxoglutarate = 3-phosphooxypyruvate + L-glutamate [RHEA:14329]
Step 4 of 5: 4-hydroxythreonine-4-phosphate dehydrogenase (EC 1.1.1.262). Genes: pdxA (BN1079_02949, A0A078LT64)
  4-(phosphooxy)-L-threonine + NAD(+) = 3-amino-2-oxopropyl phosphate + CO2 + NADH [RHEA:32275]
Step 5 of 5: pyridoxine 5'-phosphate synthase (EC 2.6.99.2). Genes: pdxJ (BN1079_03351, A0A078M1Q4)
  3-amino-2-oxopropyl phosphate + 1-deoxy-D-xylulose 5-phosphate = pyridoxine 5'-phosphate + phosphate + 2 H2O + H(+) [RHEA:15265]

Pathway: pyridoxine 5'-phosphate biosynthesis (cofactor biosynthesis) in Pseudomonas saudiphocaensis.
